MapMan bin: Chromatin organisation > nucleosome remodeling > ISWI chromatin remodeling complexes > ISWI-CRA complex > component RINGLET/RLT
Species: Trifolium pratense
Database: MapMan bin assignment (PLAZA 5.0)
Identifier: 12.4.2.3.1
Parent bin: Chromatin organisation > nucleosome remodeling > ISWI chromatin remodeling complexes > ISWI-CRA complex

Genes assigned to this bin (3):
- TPR.G11655
- TPR.G9356
- TPR.G19912
